D-ribose degradation in Roseofilum reptotaenium AO1-A

Class: Carbohydrate metabolism. Proteins placed by automatic annotation (unreviewed entries).

Sub-pathway: D-ribose 5-phosphate from beta-D-ribopyranose
Step 2 of 2: ribokinase (EC 2.7.1.15). Genes: rbsK (BI308_09615, A0A1L9QSX6)
  D-ribose + ATP = D-ribose 5-phosphate + ADP + H(+) [RHEA:13697]
